Organism: Paraburkholderia caballeronis. Proteins placed by automatic annotation (unreviewed entries).

Sub-pathway: L-valine from pyruvate
Step 1 of 4: acetolactate synthase (EC 2.2.1.6). Genes: SAMN05192542_11487 (A0A1H7T8W6), SAMN05192542_11488 (A0A1H7T9N8)
  2 pyruvate + H(+) = (2S)-2-acetolactate + CO2 [RHEA:25249]
Step 2 of 4: ketol-acid reductoisomerase (NADP(+)) (EC 1.1.1.86); ketol-acid reductoisomerase [NAD(P)(+)] (EC 1.1.1.383). Genes: ilvC (SAMN05192542_11489, A0A1H7T8K9)
  (2R)-2,3-dihydroxy-3-methylbutanoate + NADP(+) = (2S)-2-acetolactate + NADPH + H(+) [RHEA:22068]
  (2R,3R)-2,3-dihydroxy-3-methylpentanoate + NADP(+) = (S)-2-ethyl-2-hydroxy-3-oxobutanoate + NADPH + H(+) [RHEA:13493]
Step 3 of 4: dihydroxy-acid dehydratase (EC 4.2.1.9). Genes: ilvD (SAMN05192542_106174, A0A1H7P1V9), ilvD (SAMN05192542_109165, A0A1H7R7V7)
  (2R,3R)-2,3-dihydroxy-3-methylpentanoate = (S)-3-methyl-2-oxopentanoate + H2O [RHEA:27694]
  (2R)-2,3-dihydroxy-3-methylbutanoate = 3-methyl-2-oxobutanoate + H2O [RHEA:24809]
Step 4 of 4: branched-chain-amino-acid transaminase (EC 2.6.1.42). Genes: ilvE (SAMN05192542_107137, A0A1H7PS73)
  L-valine + 2-oxoglutarate = 3-methyl-2-oxobutanoate + L-glutamate [RHEA:24813]
  L-isoleucine + 2-oxoglutarate = (S)-3-methyl-2-oxopentanoate + L-glutamate [RHEA:24801]
  L-leucine + 2-oxoglutarate = 4-methyl-2-oxopentanoate + L-glutamate [RHEA:18321]

Pathway: L-valine biosynthesis (amino-acid biosynthesis) in Paraburkholderia caballeronis.
